Hexose metabolism in Morganella morganii subsp. morganii KT

Class: Carbohydrate metabolism. Proteins placed by automatic annotation (unreviewed entries).

Member: aldose 1-epimerase (EC 5.1.3.3). Genes: MU9_2964 (J7U2G5)
  alpha-D-glucose = beta-D-glucose [RHEA:10264]
